# Glycosaminoglycan biosynthesis - heparan sulfate / heparin - Schistosoma mansoni
KEGG pathway smm00534
Organism: Schistosoma mansoni (Eukaryotes > Animals > other Protostomes > Flatworms)
Genes are placed on KEGG's reference pathway by orthology. The organism may not use every step.
Class: Metabolism > Glycan biosynthesis and metabolism

Heparan sulfate (HS) and heparin (Hep) are glycosaminoglycans with repeating disaccharide units that consist of alternating residues of alpha-D-glucosamine (GlcN) and uronic acid, the latter being either beta-D-glucuronic acid (GlcA) or alpha-L-iduronic acid (IdoA). In these sugar residues, sulfation modification may be performed at various positions. Structural studies show that Hep possesses a higher degree of sulfation than HS. The biosynthesis of HS/Hep occurs with the addition of the first GlcNAc residue by EXTL3 glycosyltransferase after completion of tetrasaccharide linkage region attached to serine residue of a core protein. The chain polymeraization is then catalyzed by EXT1 and EXT2 transferases. As the chain polymerizes, HS/Hep undergoes a series of modification reactions including N-deacetylation, N-sulfation, epimerization, and subsequently O-sulfation. As final products of biosynthesis, HS is present in the form of hepran sulfate proteoglycan (HSPG) whereas Hep exists as a sugar chain without a core protein. The proteoglycan families with HS, as well as CS (chondroitin sulfate), DS (dermatan sulfate), and KS (keratan sulfate), are composed of two main types depending on the subcellular locations: cell membrane and extracellular matrix. HS/Hep has been shown to bind to a variety of molecules, such as growth factors, chemokines, morphogens, and extracellular matrix components.

Glycosaminoglycan biosynthesis, heparan sulfate backbone (module M00059, complete in this genome):
1) (Gal)2 (GlcA)1 (Xyl)1 (Ser)1 => (Gal)2 (GlcA)1 (GlcNAc)1 (Xyl)1 (Ser)1. UDP-N-acetyl-D-glucosamine + G00157 <=> UDP + G00162 (R05930, EC 2.4.1.223). Catalysed by alpha-1,4-N-acetylglucosaminyltransferase EXTL3: Smp_073220.
2) (Gal)2 (GlcA)1 (GlcNAc)1 (Xyl)1 (Ser)1 => (Gal)2 (GlcA)2 (GlcNAc)1 (Xyl)1 (Ser)1. UDP-D-glucuronate + G00162 <=> UDP + G00163 (R05935, EC 2.4.1.225). Catalysed by glucuronyl/N-acetylglucosaminyl transferase EXT1: Smp_172060; glucuronyl/N-acetylglucosaminyl transferase EXT2: Smp_146320.1.
3) (Gal)2 (GlcA)2 (GlcNAc)1 (Xyl)1 (Ser)1 => (Gal)2 (GlcA)2 (GlcNAc)2 (Xyl)1 (Ser)1. UDP-N-acetyl-D-glucosamine + G00163 <=> UDP + G00164 (R05936, EC 2.4.1.224). Catalysed by alpha-1,4-N-acetylglucosaminyltransferase EXTL3: Smp_073220.

Glycosaminoglycan biosynthesis, linkage tetrasaccharide (module M00057, partly present):
1) [Protein]-L-serine => (Xyl)1 (Ser)1. UDP-D-xylose + [Protein]-L-serine <=> UDP + G00154 (R05925, EC 2.4.2.26). Catalysed by protein xylosyltransferase: Smp_128310.
2) (Xyl)1 (Ser)1 => (Gal)1 (Xyl)1 (Ser)1. UDP-D-galactose + G00154 <=> UDP + G00155 (R05926, EC 2.4.1.133). Catalysed by xylosylprotein 4-beta-galactosyltransferase: Smp_210290.
3) (Gal)1 (Xyl)1 (Ser)1 => (Gal)2 (Xyl)1 (Ser)1. Reaction R05927. No gene is listed for this step.
4) (Gal)2 (Xyl)1 (Ser)1 => (Gal)2 (GlcA)1 (Xyl)1 (Ser)1. UDP-D-glucuronate + G00156 <=> UDP + G00157 (R05928, EC 2.4.1.135). Catalysed by galactosylgalactosylxylosylprotein 3-beta-glucuronosyltransferase 3: Smp_083130.

Further reactions:
  G00164 + UDP-D-glucuronate <=> G00165 + UDP (R10138, EC 2.4.1.225). Catalysed by glucuronyl/N-acetylglucosaminyl transferase EXT1: Smp_172060; glucuronyl/N-acetylglucosaminyl transferase EXT2: Smp_146320.1.
  G00165 + UDP-N-acetyl-D-glucosamine <=> G13062 + UDP (R10139, EC 2.4.1.224). Catalysed by glucuronyl/N-acetylglucosaminyl transferase EXT1: Smp_172060; glucuronyl/N-acetylglucosaminyl transferase EXT2: Smp_146320.1.

Other genes on the map:
  Smp_134250: putative heparan sulfate n-deacetylase/n-sulfotransferase [K02577; EC 3.5.1.-, 2.8.2.8]
  Smp_126320: hypothetical protein [K01793; EC 5.1.3.17]
  Smp_075450: heparan sulfate 2-o-sulfotransferase, putative [K02513; EC 2.8.2.-]
  Smp_124020: putative heparan sulfate 6-o-sulfotransferase [K02514; EC 2.8.2.-]

Modules complete in this genome:
  Glycosaminoglycan biosynthesis, heparan sulfate backbone (M00059)
